MapMan bin: Protein modification > acetylation > N-terminal acetylase (NAA60)
Species: Avicennia marina
Database: MapMan bin assignment (PLAZA 5.0)
Identifier: 18.2.7
Parent bin: Protein modification > acetylation

Genes assigned to this bin (1):
- MSTRG.26924
